Organism: Streptomyces cadmiisoli. Proteins placed by automatic annotation (unreviewed entries).

Sub-pathway: isocitrate from oxaloacetate
Step 1 of 2: citrate synthase (unknown stereospecificity) (EC 2.3.3.16); citrate (Si)-synthase (EC 2.3.3.1). Genes: DN051_11345 (A0A2Z4IWJ3), DN051_24845 (A0A2Z4J2R2)
  oxaloacetate + acetyl-CoA + H2O = citrate + CoA + H(+) [RHEA:16845]
Step 2 of 2: aconitate hydratase (EC 4.2.1.3). Genes: acnA (DN051_10890, A0A2Z4JBN4)
  citrate = D-threo-isocitrate [RHEA:10336]

Sub-pathway: succinyl-CoA from 2-oxoglutarate (dehydrogenase route)
Step 1 of 1: dihydrolipoyllysine-residue succinyltransferase (EC 2.3.1.61); oxoglutarate dehydrogenase (succinyl-transferring) (EC 1.2.4.2); 2-hydroxy-3-oxoadipate synthase (EC 2.2.1.5); 2-oxoglutarate decarboxylase (EC 4.1.1.71). Genes: kgd (DN051_14020, A0A2Z4JBS8)
  N(6)-[(R)-dihydrolipoyl]-L-lysyl-[protein] + succinyl-CoA = N(6)-[(R)-S(8)-succinyldihydrolipoyl]-L-lysyl-[protein] + CoA [RHEA:15213]
  N(6)-[(R)-lipoyl]-L-lysyl-[protein] + 2-oxoglutarate + H(+) = N(6)-[(R)-S(8)-succinyldihydrolipoyl]-L-lysyl-[protein] + CO2 [RHEA:12188]
  glyoxylate + 2-oxoglutarate + H(+) = 2-hydroxy-3-oxoadipate + CO2 [RHEA:14341]
  2-oxoglutarate + H(+) = succinate semialdehyde + CO2 [RHEA:10524]

Sub-pathway: succinate from succinyl-CoA (ligase route)
Step 1 of 1: succinate--CoA ligase (ADP-forming) (EC 6.2.1.5); succinate--CoA ligase (GDP-forming) (EC 6.2.1.4). Genes: sucC (DN051_09155, A0A2Z4IV83), sucD (DN051_09150, A0A2Z4IVG6), sucC (DN051_16350, A0A2Z4IZ66), sucD (DN051_16345, A0A2Z4J0P1)
  succinate + ATP + CoA = succinyl-CoA + ADP + phosphate [RHEA:17661]
  GTP + succinate + CoA = succinyl-CoA + GDP + phosphate [RHEA:22120]

Sub-pathway: fumarate from succinate (eukaryal route)
Step 1 of 1: succinate dehydrogenase (EC 1.3.5.1). Genes: DN051_16115 (A0A2Z4IYW9)
  a quinone + succinate = fumarate + a quinol [RHEA:40523]

Sub-pathway: (S)-malate from fumarate
Step 1 of 1: fumarate hydratase (EC 4.2.1.2). Genes: aspA (DN051_15055, A0A2Z4IYE2)
  (S)-malate = fumarate + H2O [RHEA:12460]

Not placed at a step:
Other members. Genes: DN051_11350 (A0A2Z4IX44), DN051_22025 (A0A2Z4J1T1), DN051_04010 (A0A2Z4JAU9)

Pathway: tricarboxylic acid cycle (carbohydrate metabolism) in Streptomyces cadmiisoli.
